EMBL GEMs Rubellimicrobium mesophilum DSM 19309: Transport, extracellular
Organism: Rubellimicrobium mesophilum DSM 19309
18 reactions and 9 genes.
The model file names no subsystems; reactions are grouped by the subsystem or pathway that their identifiers have in BiGG, VMH, KEGG or MetaCyc, so a group may be only a fragment of its pathway.

reaction | equation | compartment | EC | gene rule | PMID
Acetaldehyde reversible transport | Acetaldehyde [extracellular space] ⇌ Acetaldehyde [cytosol] | several | - | none (spontaneous) | -
L alanine reversible transport via proton symport | L-Alanine [extracellular space] + H+ [extracellular space] ⇌ L-Alanine [cytosol] + H+ [cytosol] | several | - | WP_051521381.1 | -
Benzoate transport (diffusion) | Benzoate [extracellular space] ⇌ Benzoate [cytosol] | several | - | none (spontaneous) | -
Choline transport via proton symport | Choline [extracellular space] + H+ [extracellular space] ⇌ Choline [cytosol] + H+ [cytosol] | several | - | - | -
CO2 transporter via diffusion | CO2 [extracellular space] ⇌ CO2 [cytosol] | several | - | none (spontaneous) | -
Deoxyribose transport via ABC system | ATP [cytosol] + H2O [cytosol] + Deoxyribose [extracellular space] → ADP [cytosol] + H+ [cytosol] + Phosphate [cytosol] + Deoxyribose [cytosol] | several | - | - | -
Ethanolamine transport via diffusion  extracellular | Ethanolamine [extracellular space] ⇌ Ethanolamine [cytosol] | several | - | - | -
D glucosamine 6 phosphate reversible uniport | D-Glucosamine 6-phosphate [extracellular space] ⇌ D-Glucosamine 6-phosphate [cytosol] | several | - | - | -
Glycine reversible transport via proton symport | Glycine [extracellular space] + H+ [extracellular space] ⇌ Glycine [cytosol] + H+ [cytosol] | several | - | WP_051521381.1 | -
H2O transport via diffusion | H2O [extracellular space] ⇌ H2O [cytosol] | several | - | none (spontaneous) | -
H2St | Hydrogen sulfide [extracellular space] ⇌ Hydrogen sulfide [cytosol] | several | - | none (spontaneous) | -
Potassium reversible transport  via proton symport | H+ [extracellular space] + Potassium [extracellular space] → H+ [cytosol] + Potassium [cytosol] | several | - | WP_051521069.1 | -
Lactose transport via proton symport | H+ [extracellular space] + Lactose [extracellular space] ⇌ H+ [cytosol] + Lactose [cytosol] | several | - | - | -
Sodium proton antiporter  HNA is 11 | Sodium [cytosol] + H+ [extracellular space] → H+ [cytosol] + Sodium [extracellular space] | several | - | WP_037281355.1 or WP_037283774.1 or WP_037283778.1 or WP_037283781.1 or WP_037284242.1 | -
Ammonia reversible transport | Ammonium [extracellular space] ⇌ Ammonium [cytosol] | several | - | WP_051521448.1 (can also be spontaneous) | -
O2 transport  diffusion | O2 [extracellular space] ⇌ O2 [cytosol] | several | - | none (spontaneous) | -
Spermidine transport out via proton antiport | Spermidine [cytosol] + H+ [extracellular space] → H+ [cytosol] + Spermidine [extracellular space] | several | - | WP_037284351.1 | -
Succinate transport via proton symport | H+ [extracellular space] + Succinate [extracellular space] ⇌ H+ [cytosol] + Succinate [cytosol] | several | - | - | -

Genes: WP_051521381.1, WP_051521069.1, WP_037281355.1, WP_037283774.1, WP_037283778.1, WP_037283781.1, WP_037284242.1, WP_051521448.1, WP_037284351.1